Non-phosphorylated Entner-Doudoroff pathway in Demequina sediminis NBRC 112286

Genome GCF_030296675.1 (Actinomycetota); 5 of 11 orthologous groups present.

- Gdh, Glucose 1-dehydrogenase (COG1063; EC 1.1.1.47): QUE44_RS02595 (WP_286215717.1, 346 aa)
- GntK, Gluconate kinase (COG3265; EC 2.7.1.12): QUE44_RS02455 (WP_286215684.1, 173 aa)
- GntF, Gluconate kinase (COG1070; EC 2.7.1.12): QUE44_RS13390 (WP_286215181.1, 538 aa)
- Gad, Gluconate dehydratase (COG4948; EC 4.2.1.39): QUE44_RS12235 (WP_286214872.1, 227 aa)
- CutB, Glyceraldehyde dehydrogenase medium chain (COG1319; EC 1.2.99.8): QUE44_RS00785 (WP_286215354.1, 269 aa)
Not found in this genome: Gld (COG2303), Gnl (COG3386), CutA (COG1529), CutC (COG2080), GckA (COG2379), GarK (COG1929)
